MapMan bin: Protein biosynthesis > ribosome biogenesis > small ribosomal subunit (SSU) > SSU proteome > component RPS28
Species: Punica granatum
Database: MapMan bin assignment (PLAZA 5.0)
Identifier: 17.1.3.1.30
Parent bin: Protein biosynthesis > ribosome biogenesis > small ribosomal subunit (SSU) > SSU proteome

Genes assigned to this bin (2):
- PGR004G1719
- PGR119G0290
